A KEGG organism pathway
Organism: Mycoplasmopsis felis (Prokaryotes > Bacteria > Mycoplasmatota > Mycoplasmopsis)
The steps and any description are KEGG's general ones. This genome's genes are matched to them by orthology.

[Reaction sequence 1 (genes listed for only part of it)]
1. Tetrahydrofolate <=> 5,10-Methylenetetrahydrofolate. 5,10-Methylenetetrahydrofolate + Glycine + H2O <=> Tetrahydrofolate + L-Serine (R00945, EC 2.1.2.1). Catalysed by glycine hydroxymethyltransferase: glyA (JPM2_2570).
2. 5,10-Methylenetetrahydrofolate <=> 5,10-Methenyltetrahydrofolate. 5,10-Methylenetetrahydrofolate + NADP+ <=> 5,10-Methenyltetrahydrofolate + NADPH (R01220, EC 1.5.1.5). Catalysed by methylenetetrahydrofolate dehydrogenase (NADP+) / methenyltetrahydrofolate cyclohydrolase: folD (JPM2_2050).
3. 5,10-Methenyltetrahydrofolate <=> 10-Formyltetrahydrofolate. 5,10-Methenyltetrahydrofolate + H2O <=> 10-Formyltetrahydrofolate + H+ (R01655, EC 3.5.4.9). Catalysed by methylenetetrahydrofolate dehydrogenase (NADP+) / methenyltetrahydrofolate cyclohydrolase: folD.
4. 10-Formyltetrahydrofolate <=> Tetrahydrofolate. Reaction R00943. No gene is listed for this step.

[Further reactions]
  Dihydrofolate <=> Tetrahydrofolate. Tetrahydrofolate + NAD+ <=> Dihydrofolate + NADH + H+ (R00936, EC 1.5.1.3). Catalysed by dihydrofolate reductase: JPM2_2310.
  Dihydrofolate <=> Tetrahydrofolate. Tetrahydrofolate + NADP+ <=> Dihydrofolate + NADPH + H+ (R00939, EC 1.5.1.3). Catalysed by dihydrofolate reductase: JPM2_2310.
  10-Formyltetrahydrofolate => Tetrahydrofolate. L-Methionyl-tRNA + 10-Formyltetrahydrofolate <=> Tetrahydrofolate + N-Formylmethionyl-tRNA (R03940, EC 2.1.2.9). Catalysed by methionyl-tRNA formyltransferase: fmt (JPM2_4370).
  Folate => Tetrahydrofolate. Tetrahydrofolate + 2 NAD+ <=> Folate + 2 NADH + 2 H+ (R00937, EC 1.5.1.3). Catalysed by dihydrofolate reductase: JPM2_2310.
  Folate => Tetrahydrofolate. Tetrahydrofolate + 2 NADP+ <=> Folate + 2 NADPH + 2 H+ (R00940, EC 1.5.1.3). Catalysed by dihydrofolate reductase: JPM2_2310.
  Folate <=> Dihydrofolate. Dihydrofolate + NAD+ <=> Folate + NADH + H+ (R02235, EC 1.5.1.3). Catalysed by dihydrofolate reductase: JPM2_2310.
  Folate <=> Dihydrofolate. Dihydrofolate + NADP+ <=> Folate + NADPH + H+ (R02236, EC 1.5.1.3). Catalysed by dihydrofolate reductase: JPM2_2310.

Name of this pathway: One carbon pool by folate - Mycoplasmopsis felis
KEGG pathway mfel00670
Class: Metabolism > Metabolism of cofactors and vitamins
